Target: LINC00311
Organism: Homo sapiens
Evidence: text mining, prediction, high-throughput screens or automatic expansion of pathway diagrams; not curated as such by hand
Identifier: Q8N616
Protein name: Putative uncharacterized protein encoded by LINC00311

Text-mined or predicted regulation:
Transcription factors without a cited paper, each regulates transcription of LINC00311: CEBPA, CTCF, E2F1, EGR1, ESR1, ETS1, FOS, FOXA1, FOXP1, GATA2, GATA3, HNF4A, MITF, PRDM14, SOX2, STAT1, TFAP2C, ZNF263 [PAZAR, DoRothEA confidence D]; HHEX [ReMap, DoRothEA confidence D]